Organism: Ipomoea triloba

Inferred computationally, by protein orthology, from the curated rice pathway; names of forms and residue numbers follow that pathway's proteins.

Steps, following the curated links (steps without a link are placed after those that make their inputs):

1. 2-isopropylmalate synthase
Equation: KIV + Ac-CoA + H2O => 2-isopropylmalate + CoA-SH
Location: cytosol
Catalyst: Homologues of 2-isopropylmalate synthase B (LOC_OS11G04670.1), 2-isopropylmalate synthase activity (EC 2.3.3.13)
Where:
  KIV = 3-methyl-2-oxobutanoate
  Ac-CoA = acetyl-CoA(4-)
  2-isopropylmalate = (2S)-2-isopropylmalate(2-)
  CoA-SH = coenzyme A(4-)
  Homologues of 2-isopropylmalate synthase B (LOC_OS11G04670.1) = any of itb14g06360, LOC115996862
Follows, from another pathway: dihydroxy-acid dehydratase
Leads to: step 2

2. 3-isopropylmalate dehydratase
Equation: 2-isopropylmalate => 3-isopropylmalate
Location: cytosol
Catalyst: 3-isopropylmalate dehydratase, 3-isopropylmalate dehydratase activity (EC 4.2.1.33)
Where:
  3-isopropylmalate = (2R,3S)-3-isopropylmalate(2-)
  3-isopropylmalate dehydratase = any of LOC116016774, Homologues of 3-isopropylmalate dehydratase small subunit 2 (LOC_OS02G43830.1)
  Homologues of 3-isopropylmalate dehydratase small subunit 2 (LOC_OS02G43830.1) = any of LOC116002866, LOC116022600, LOC116017623
Leads to: step 3

3. 3-isopropylmalate dehydrogenase
Equation: 3-isopropylmalate + NAD+ => 2-isopropyl-3-oxosuccinate + NADH + H+
Location: cytosol
Catalyst: 3-isopropylmalate dehydrogenase [mitochondrial matrix], 3-isopropylmalate dehydrogenase activity (EC 1.1.1.85)
Where:
  2-isopropyl-3-oxosuccinate = (2S)-2-isopropyl-3-oxosuccinate(2-)
  3-isopropylmalate dehydrogenase = any of LOC116013559, Homologues of IDH (NAD) c (LOC_OS01G16900.1)
  Homologues of IDH (NAD) c (LOC_OS01G16900.1) = any of LOC116001219, LOC116022519

4. Branched-chain amino acid aminotransferase
Equation: KIC + L-Glu => L-Leu + 2OG
Location: cytosol
Catalyst: Homologues of cytokinin-O-glucosyltransferase 2 (LOC_OS04G25800.1), branched-chain-amino-acid:2-oxoglutarate transaminase activity (EC 2.6.1.42)
Where:
  KIC = 4-methyl-2-oxopentanoate
  L-Glu = L-glutamate(1-)
  L-Leu = L-leucine zwitterion
  2OG = 2-oxoglutarate(2-)
  Homologues of cytokinin-O-glucosyltransferase 2 (LOC_OS04G25800.1) = any of LOC115999636, LOC116014361

Members (11): LOC115996862, LOC115999636, LOC116001219, LOC116002866, LOC116013559, LOC116014361, LOC116016774, LOC116017623, LOC116022519, LOC116022600, itb14g06360

Pathway: Leucine biosynthesis
Plant Reactome R-ITR-1119540; GO: L-leucine biosynthetic process (GO:0009098)

Parent pathway: Amino acid biosynthesis